Regulon: Cucsa.045040 targets
Species: Cucumis sativus
Database: PlantRegMap
Method: promoter scan with the factor's binding motif, no further support

Genes with the motif in their promoter (225):
Cucsa.254890, Cucsa.157500, Cucsa.079130, Cucsa.331220, Cucsa.299200, Cucsa.342530, Cucsa.310280, Cucsa.042020, Cucsa.302040, Cucsa.234180, Cucsa.155390, Cucsa.128330, Cucsa.010860, Cucsa.027780, Cucsa.317680, Cucsa.098030, Cucsa.100790, Cucsa.240490, Cucsa.206950, Cucsa.123230, Cucsa.195650, Cucsa.119150, Cucsa.022130, Cucsa.089100, Cucsa.170060,
Cucsa.367130, Cucsa.045520, Cucsa.041880, Cucsa.075790, Cucsa.027330, Cucsa.083830, Cucsa.181940, Cucsa.341680, Cucsa.065570, Cucsa.172480, Cucsa.232370, Cucsa.164290, Cucsa.048900, Cucsa.089080, Cucsa.167020, Cucsa.366750, Cucsa.078760, Cucsa.134690, Cucsa.216330, Cucsa.322080, Cucsa.232270, Cucsa.105690, Cucsa.122930, Cucsa.189580, Cucsa.095700,
Cucsa.132540, Cucsa.099670, Cucsa.323260, Cucsa.337260, Cucsa.108740, Cucsa.352660, Cucsa.142150, Cucsa.117880, Cucsa.219180, Cucsa.196650, Cucsa.004690, Cucsa.106750, Cucsa.057950, Cucsa.181100, Cucsa.299650, Cucsa.201480, Cucsa.245310, Cucsa.197200, Cucsa.130680, Cucsa.085720, Cucsa.353160, Cucsa.181060, Cucsa.089020, Cucsa.103720, Cucsa.394780,
Cucsa.251700, Cucsa.137660, Cucsa.101860, Cucsa.010850, Cucsa.254040, Cucsa.107360, Cucsa.075810, Cucsa.078460, Cucsa.007230, Cucsa.181990, Cucsa.205720, Cucsa.271160, Cucsa.311490, Cucsa.088530, Cucsa.047420, Cucsa.257960, Cucsa.176960, Cucsa.136590, Cucsa.337680, Cucsa.160520, Cucsa.321370, Cucsa.303790, Cucsa.286250, Cucsa.234170, Cucsa.162780,
Cucsa.048160, Cucsa.346000, Cucsa.118980, Cucsa.228250, Cucsa.364600, Cucsa.130720, Cucsa.193940, Cucsa.322290, Cucsa.337140, Cucsa.255650, Cucsa.098740, Cucsa.357590, Cucsa.047330, Cucsa.045170, Cucsa.255450, Cucsa.022840, Cucsa.032930, Cucsa.273130, Cucsa.116220, Cucsa.250870, Cucsa.242650, Cucsa.391750, Cucsa.128620, Cucsa.285700, Cucsa.241680,
Cucsa.128560, Cucsa.395170, Cucsa.202560, Cucsa.302660, Cucsa.235780, Cucsa.061630, Cucsa.259710, Cucsa.011210, Cucsa.259960, Cucsa.160880, Cucsa.093390, Cucsa.120360, Cucsa.255150, Cucsa.248940, Cucsa.024090, Cucsa.165040, Cucsa.059830, Cucsa.326070, Cucsa.112040, Cucsa.178960, Cucsa.054550, Cucsa.391760, Cucsa.104260, Cucsa.152810, Cucsa.254390,
Cucsa.240290, Cucsa.300720, Cucsa.308870, Cucsa.283910, Cucsa.359010, Cucsa.026480, Cucsa.088670, Cucsa.152980, Cucsa.319470, Cucsa.212830, Cucsa.257550, Cucsa.161640, Cucsa.064390, Cucsa.338710, Cucsa.330600, Cucsa.320180, Cucsa.282540, Cucsa.012160, Cucsa.044840, Cucsa.149340, Cucsa.284380, Cucsa.132600, Cucsa.286470, Cucsa.299560, Cucsa.239270,
Cucsa.363560, Cucsa.259800, Cucsa.095170, Cucsa.095320, Cucsa.258110, Cucsa.063170, Cucsa.184630, Cucsa.349360, Cucsa.236440, Cucsa.178460, Cucsa.192540, Cucsa.050220, Cucsa.319520, Cucsa.118490, Cucsa.292700, Cucsa.259240, Cucsa.352620, Cucsa.236620, Cucsa.255080, Cucsa.245680, Cucsa.353220, Cucsa.075800, Cucsa.012180, Cucsa.392490, Cucsa.136440,
Cucsa.147780, Cucsa.254420, Cucsa.284520, Cucsa.299610, Cucsa.255570, Cucsa.009110, Cucsa.258860, Cucsa.302970, Cucsa.066200, Cucsa.115510, Cucsa.148410, Cucsa.383170, Cucsa.065810, Cucsa.310110, Cucsa.241610, Cucsa.153620, Cucsa.275680, Cucsa.154470, Cucsa.050490, Cucsa.256340, Cucsa.113080, Cucsa.133120, Cucsa.272160, Cucsa.311740, Cucsa.009180
